# Biosynthesis of unsaturated fatty acids - Alexandromys fortis (reed vole)
KEGG pathway mfot01040
Organism: Alexandromys fortis (reed vole) (Eukaryotes > Animals > Mammals > Rodents)
The steps and any description are KEGG's general ones. This genome's genes are matched to them by orthology.
Class: Metabolism > Lipid metabolism

beta-Oxidation, peroxisome, VLCFA (module M00861, complete in this genome):
1. (6Z,9Z,12Z,15Z,18Z,21Z)-Tetracosahexaenoyl-CoA => (2E,6Z,9Z,12Z,15Z,18Z,21Z)-Tetracosaheptaenoyl-CoA. (6Z,9Z,12Z,15Z,18Z,21Z)-Tetracosahexaenoyl-CoA + Oxygen <=> (2E,6Z,9Z,12Z,15Z,18Z,21Z)-Tetracosaheptaenoyl-CoA + Hydrogen peroxide (R07934, EC 1.3.3.6). Catalysed by acyl-CoA oxidase: Acox1 (126500548), Acox3 (126500818).
2. (2E,6Z,9Z,12Z,15Z,18Z,21Z)-Tetracosaheptaenoyl-CoA => (3R,6Z,9Z,12Z,15Z,18Z,21Z)-3-Hydroxytetracosahexaenoyl-CoA. (3R,6Z,9Z,12Z,15Z,18Z,21Z)-3-Hydroxytetracosahexaenoyl-CoA <=> (2E,6Z,9Z,12Z,15Z,18Z,21Z)-Tetracosaheptaenoyl-CoA + H2O (R07935, EC 4.2.1.119). Catalysed by (3R)-3-hydroxyacyl-CoA dehydrogenase / 3a,7a,12a-trihydroxy-5b-cholest-24-enoyl-CoA hydratase / enoyl-CoA hydratase 2: 126505968.
3. (3R,6Z,9Z,12Z,15Z,18Z,21Z)-3-Hydroxytetracosahexaenoyl-CoA => (6Z,9Z,12Z,15Z,18Z,21Z)-3-Oxotetracosahexaenoyl-CoA. (3R,6Z,9Z,12Z,15Z,18Z,21Z)-3-Hydroxytetracosahexaenoyl-CoA + NAD+ <=> (6Z,9Z,12Z,15Z,18Z,21Z)-3-Oxotetracosahexaenoyl-CoA + NADH + H+ (R07936, EC 1.1.1.-). Catalysed by (3R)-3-hydroxyacyl-CoA dehydrogenase / 3a,7a,12a-trihydroxy-5b-cholest-24-enoyl-CoA hydratase / enoyl-CoA hydratase 2: 126505968.
4. (6Z,9Z,12Z,15Z,18Z,21Z)-3-Oxotetracosahexaenoyl-CoA => (4Z,7Z,10Z,13Z,16Z,19Z)-Docosahexaenoyl-CoA. (4Z,7Z,10Z,13Z,16Z,19Z)-Docosahexaenoyl-CoA + Acetyl-CoA <=> CoA + (6Z,9Z,12Z,15Z,18Z,21Z)-3-Oxotetracosahexaenoyl-CoA (R07937, EC 2.3.1.16, 2.3.1.176). Catalysed by acetyl-CoA acyltransferase 1: 126501080, 126501131; sterol carrier protein 2: Scp2 (126497985).
5. New starting compound: (6Z,9Z,12Z,15Z,18Z)-Tetracosapentaenoyl-CoA => (2E,6Z,9Z,12Z,15Z,18Z)-Tetracosahexaenoyl-CoA. (6Z,9Z,12Z,15Z,18Z)-Tetracosapentaenoyl-CoA + Oxygen <=> (2E,6Z,9Z,12Z,15Z,18Z)-Tetracosahexaenoyl-CoA + Hydrogen peroxide (R07950, EC 1.3.3.6). Catalysed by acyl-CoA oxidase: Acox1, Acox3.
6. (2E,6Z,9Z,12Z,15Z,18Z)-Tetracosahexaenoyl-CoA => (3R,6Z,9Z,12Z,15Z,18Z)-3-Hydroxytetracosapentaenoyl-CoA. (3R,6Z,9Z,12Z,15Z,18Z)-3-Hydroxytetracosapentaenoyl-CoA <=> (2E,6Z,9Z,12Z,15Z,18Z)-Tetracosahexaenoyl-CoA + H2O (R07951, EC 4.2.1.119). Catalysed by (3R)-3-hydroxyacyl-CoA dehydrogenase / 3a,7a,12a-trihydroxy-5b-cholest-24-enoyl-CoA hydratase / enoyl-CoA hydratase 2: 126505968.
7. (3R,6Z,9Z,12Z,15Z,18Z)-3-Hydroxytetracosapentaenoyl-CoA => (6Z,9Z,12Z,15Z,18Z)-3-Oxotetracosapentaenoyl-CoA. (3R,6Z,9Z,12Z,15Z,18Z)-3-Hydroxytetracosapentaenoyl-CoA + NAD+ <=> (6Z,9Z,12Z,15Z,18Z)-3-Oxotetracosapentaenoyl-CoA + NADH + H+ (R07952, EC 1.1.1.-). Catalysed by (3R)-3-hydroxyacyl-CoA dehydrogenase / 3a,7a,12a-trihydroxy-5b-cholest-24-enoyl-CoA hydratase / enoyl-CoA hydratase 2: 126505968.
8. (6Z,9Z,12Z,15Z,18Z)-3-Oxotetracosapentaenoyl-CoA => (4Z,7Z,10Z,13Z,16Z)-Docosapentaenoyl-CoA. (4Z,7Z,10Z,13Z,16Z)-Docosapentaenoyl-CoA + Acetyl-CoA <=> CoA + (6Z,9Z,12Z,15Z,18Z)-3-Oxotetracosapentaenoyl-CoA (R07953, EC 2.3.1.16, 2.3.1.176). Catalysed by acetyl-CoA acyltransferase 1: 126501080, 126501131; sterol carrier protein 2: Scp2.

Further reactions:
- (4Z,7Z,10Z,13Z,16Z,19Z)-Docosahexaenoyl-CoA => (4Z,7Z,10Z,13Z,16Z,19Z)-Docosahexaenoic acid. (4Z,7Z,10Z,13Z,16Z,19Z)-Docosahexaenoyl-CoA + H2O <=> CoA + (4Z,7Z,10Z,13Z,16Z,19Z)-Docosahexaenoic acid (R08180, EC 3.1.2.2). Catalysed by acyl-coenzyme A thioesterase 1/2/4: 126513077, 126515168, 126515170.
- Palmitoyl-CoA => Hexadecanoic acid. Palmitoyl-CoA + H2O <=> CoA + Hexadecanoic acid (R01274, EC 3.1.2.2). Catalysed by acyl-coenzyme A thioesterase 1/2/4: 126513077, 126515168, 126515170; acyl-coenzyme A thioesterase 7: Acot7 (126508177).
- Palmitoyl-CoA => 3-Oxostearoyl-CoA + CO2 + CoA. Malonyl-CoA + Palmitoyl-CoA <=> 3-Oxostearoyl-CoA + CoA + CO2 (R07758, EC 2.3.1.199). Catalysed by elongation of very long chain fatty acids protein 6: Elovl6 (126497557).
- 3-Oxostearoyl-CoA + NADPH + H+ => NADP+ + 3-Hydroxyoctadecanoyl-CoA. 3-Oxostearoyl-CoA + NADPH + H+ <=> 3-Hydroxyoctadecanoyl-CoA + NADP+ (R07759, EC 1.1.1.330). Catalysed by 17beta-estradiol 17-dehydrogenase / very-long-chain 3-oxoacyl-CoA reductase: Hsd17b12 (126504681).
- 3-Hydroxyoctadecanoyl-CoA => (2E)-Octadecenoyl-CoA. 3-Hydroxyoctadecanoyl-CoA <=> (2E)-Octadecenoyl-CoA + H2O (R07760, EC 4.2.1.134). Catalysed by very-long-chain (3R)-3-hydroxyacyl-CoA dehydratase: Hacd1 (126503213), Hacd3 (126507407), Hacd4 (126510699), Hacd2 (126512201).
- NADPH + H+ + (2E)-Octadecenoyl-CoA => Stearoyl-CoA. (2E)-Octadecenoyl-CoA + NADPH + H+ <=> Stearoyl-CoA + NADP+ (R07761, EC 1.3.1.93). Catalysed by very-long-chain enoyl-CoA reductase: Tecr (126487756).
- Stearoyl-CoA => Oleoyl-CoA. Stearoyl-CoA + 2 Ferrocytochrome b5 + Oxygen + 2 H+ <=> Oleoyl-CoA + 2 Ferricytochrome b5 + 2 H2O (R02222, EC 1.14.19.1). Catalysed by stearoyl-CoA desaturase (Delta-9 desaturase): 126503782, 126503792, 126503803.
- Oleoyl-CoA => (9Z)-Octadecenoic acid. Oleoyl-CoA + H2O <=> CoA + (9Z)-Octadecenoic acid (R08176, EC 3.1.2.2). Catalysed by acyl-coenzyme A thioesterase 1/2/4: 126513077, 126515168, 126515170; acyl-coenzyme A thioesterase 7: Acot7.
- Linoleoyl-CoA => gamma-Linolenoyl-CoA. Linoleoyl-CoA + 2 Ferrocytochrome b5 + Oxygen + 2 H+ <=> gamma-Linolenoyl-CoA + 2 Ferricytochrome b5 + 2 H2O (R03814, EC 1.14.19.3). Catalysed by acyl-CoA 6-desaturase (Delta-6 desaturase): Fads2 (126498526).
- gamma-Linolenoyl-CoA => (6Z,9Z,12Z)-Octadecatrienoic acid. gamma-Linolenoyl-CoA + H2O <=> CoA + (6Z,9Z,12Z)-Octadecatrienoic acid (R08181, EC 3.1.2.2). Catalysed by acyl-coenzyme A thioesterase 1/2/4: 126513077, 126515168, 126515170; acyl-coenzyme A thioesterase 7: Acot7.
- Linoleoyl-CoA => Linoleate. Linoleoyl-CoA + H2O <=> CoA + Linoleate (R08177, EC 3.1.2.2). Catalysed by acyl-coenzyme A thioesterase 1/2/4: 126513077, 126515168, 126515170; acyl-coenzyme A thioesterase 7: Acot7.
- (9Z,12Z,15Z)-Octadecatrienoyl-CoA => (6Z,9Z,12Z,15Z)-Octadecatetraenoyl-CoA. (9Z,12Z,15Z)-Octadecatrienoyl-CoA + 2 Ferrocytochrome b5 + Oxygen + 2 H+ <=> (6Z,9Z,12Z,15Z)-Octadecatetraenoyl-CoA + 2 Ferricytochrome b5 + 2 H2O (R07933, EC 1.14.19.3). Catalysed by acyl-CoA 6-desaturase (Delta-6 desaturase): Fads2.
- (9Z,12Z,15Z)-Octadecatrienoyl-CoA => (9Z,12Z,15Z)-Octadecatrienoic acid. (9Z,12Z,15Z)-Octadecatrienoyl-CoA + H2O <=> CoA + (9Z,12Z,15Z)-Octadecatrienoic acid (R08178, EC 3.1.2.2). Catalysed by acyl-coenzyme A thioesterase 1/2/4: 126513077, 126515168, 126515170; acyl-coenzyme A thioesterase 7: Acot7.
- Oleoyl-CoA => (6Z,9Z)-Octadecadienoyl-CoA. Oleoyl-CoA + 2 Ferrocytochrome b5 + Oxygen + 2 H+ <=> (6Z,9Z)-Octadecadienoyl-CoA + 2 Ferricytochrome b5 + 2 H2O (R12167, EC 1.14.19.3). Catalysed by acyl-CoA 6-desaturase (Delta-6 desaturase): Fads2.
- Stearoyl-CoA => Octadecanoic acid. Stearoyl-CoA + H2O <=> CoA + Octadecanoic acid (R08174, EC 3.1.2.2). Catalysed by acyl-coenzyme A thioesterase 1/2/4: 126513077, 126515168, 126515170; acyl-coenzyme A thioesterase 7: Acot7.
- Eicosanoyl-CoA => Icosanoic acid. Eicosanoyl-CoA + H2O <=> CoA + Icosanoic acid (R08175, EC 3.1.2.2). Catalysed by acyl-coenzyme A thioesterase 1/2/4: 126513077, 126515168, 126515170.
- (9Z,12Z,15Z,18Z,21Z)-Tetracosapentaenoyl-CoA => (6Z,9Z,12Z,15Z,18Z,21Z)-Tetracosahexaenoyl-CoA. (9Z,12Z,15Z,18Z,21Z)-Tetracosapentaenoyl-CoA + 2 Ferrocytochrome b5 + Oxygen + 2 H+ <=> (6Z,9Z,12Z,15Z,18Z,21Z)-Tetracosahexaenoyl-CoA + 2 Ferricytochrome b5 + 2 H2O (R11110, EC 1.14.19.3). Catalysed by acyl-CoA 6-desaturase (Delta-6 desaturase): Fads2.
- (9Z,12Z,15Z,18Z)-Tetracosatetraenoyl-CoA => (6Z,9Z,12Z,15Z,18Z)-Tetracosapentaenoyl-CoA. (9Z,12Z,15Z,18Z)-Tetracosatetraenoyl-CoA + 2 Ferrocytochrome b5 + Oxygen + 2 H+ <=> (6Z,9Z,12Z,15Z,18Z)-Tetracosapentaenoyl-CoA + 2 Ferricytochrome b5 + 2 H2O (R11111, EC 1.14.19.3). Catalysed by acyl-CoA 6-desaturase (Delta-6 desaturase): Fads2.
- Icosenoyl-CoA => (8Z,11Z)-Icosadienoyl-CoA. Icosenoyl-CoA + 2 Ferrocytochrome b5 + Oxygen + 2 H+ <=> (8Z,11Z)-Icosadienoyl-CoA + 2 Ferricytochrome b5 + 2 H2O (R12168, EC 1.14.19.3). Catalysed by acyl-CoA 6-desaturase (Delta-6 desaturase): Fads2.
- (8Z,11Z)-Icosadienoyl-CoA => (5Z,8Z,11Z)-Icosatrienoyl-CoA. (8Z,11Z)-Icosadienoyl-CoA + 2 Ferrocytochrome b5 + Oxygen + 2 H+ <=> (5Z,8Z,11Z)-Icosatrienoyl-CoA + 2 Ferricytochrome b5 + 2 H2O (R12169, EC 1.14.19.44). Catalysed by acyl-CoA (8-3)-desaturase (Delta-5 desaturase): Fads1 (126498525).
- (11Z,14Z,17Z)-Icosatrienoyl-CoA => (8Z,11Z,14Z,17Z)-Icosatetraenoyl-CoA. (11Z,14Z,17Z)-Icosatrienoyl-CoA + 2 Ferrocytochrome b5 + Oxygen + 2 H+ <=> (8Z,11Z,14Z,17Z)-Icosatetraenoyl-CoA + 2 Ferricytochrome b5 + 2 H2O (R12170, EC 1.14.19.3). Catalysed by acyl-CoA 6-desaturase (Delta-6 desaturase): Fads2.
- (8Z,11Z,14Z,17Z)-Icosatetraenoyl-CoA => (5Z,8Z,11Z,14Z,17Z)-Icosapentaenoyl-CoA. (8Z,11Z,14Z,17Z)-Icosatetraenoyl-CoA + 2 Ferrocytochrome b5 + Oxygen + 2 H+ <=> (5Z,8Z,11Z,14Z,17Z)-Icosapentaenoyl-CoA + 2 Ferricytochrome b5 + 2 H2O (R11060, EC 1.14.19.44). Catalysed by acyl-CoA (8-3)-desaturase (Delta-5 desaturase): Fads1.
- (5Z,8Z,11Z,14Z,17Z)-Icosapentaenoyl-CoA => (5Z,8Z,11Z,14Z,17Z)-Icosapentaenoic acid. (5Z,8Z,11Z,14Z,17Z)-Icosapentaenoyl-CoA + H2O <=> CoA + (5Z,8Z,11Z,14Z,17Z)-Icosapentaenoic acid (R08179, EC 3.1.2.2). Catalysed by acyl-coenzyme A thioesterase 1/2/4: 126513077, 126515168, 126515170.
- (11Z,14Z)-Icosadienoyl-CoA => 8,11,14-Eicosatrienoyl-CoA. (11Z,14Z)-Icosadienoyl-CoA + 2 Ferrocytochrome b5 + Oxygen + 2 H+ <=> 8,11,14-Eicosatrienoyl-CoA + 2 Ferricytochrome b5 + 2 H2O (R12171, EC 1.14.19.3). Catalysed by acyl-CoA 6-desaturase (Delta-6 desaturase): Fads2.
- 8,11,14-Eicosatrienoyl-CoA => Dihomo-gamma-linolenate. 8,11,14-Eicosatrienoyl-CoA + H2O <=> CoA + Dihomo-gamma-linolenate (R08182, EC 3.1.2.2). Catalysed by acyl-coenzyme A thioesterase 1/2/4: 126513077, 126515168, 126515170.
- 8,11,14-Eicosatrienoyl-CoA => Arachidonyl-CoA. 8,11,14-Eicosatrienoyl-CoA + 2 Ferrocytochrome b5 + Oxygen + 2 H+ <=> Arachidonyl-CoA + 2 Ferricytochrome b5 + 2 H2O (R11059, EC 1.14.19.44). Catalysed by acyl-CoA (8-3)-desaturase (Delta-5 desaturase): Fads1.
- Arachidonyl-CoA => Arachidonate. Arachidonyl-CoA + H2O <=> CoA + Arachidonate (R08183, EC 3.1.2.2). Catalysed by acyl-coenzyme A thioesterase 1/2/4: 126513077, 126515168, 126515170.
- Palmitoyl-CoA => Sapienoyl-CoA. Palmitoyl-CoA + 2 Ferrocytochrome b5 + Oxygen + 2 H+ <=> Sapienoyl-CoA + 2 Ferricytochrome b5 + 2 H2O (R12172, EC 1.14.19.3). Catalysed by acyl-CoA 6-desaturase (Delta-6 desaturase): Fads2.
- Palmitoyl-CoA => Palmitoleoyl-CoA. Palmitoyl-CoA + 2 Ferrocytochrome b5 + Oxygen + 2 H+ <=> Palmitoleoyl-CoA + 2 Ferricytochrome b5 + 2 H2O (R12173, EC 1.14.19.1). Catalysed by stearoyl-CoA desaturase (Delta-9 desaturase): 126503782, 126503792, 126503803.

Other genes on the map:
- 126509815: acyl-coenzyme A amino acid N-acyltransferase 2-like [K00659; EC 2.3.1.65, 3.1.2.27, 3.1.2.2]
- 126509848: bile acid-CoA:amino acid N-acyltransferase [K00659; EC 2.3.1.65, 3.1.2.27, 3.1.2.2]
- Elovl2 (126501541): elongation of very long chain fatty acids protein 2 [K10205; EC 2.3.1.199]
- Elovl5 (126490023): elongation of very long chain fatty acids protein 5 [K10244; EC 2.3.1.199]
- Elovl1 (126513158): elongation of very long chain fatty acids protein 1 isoform X1 [K10247; EC 2.3.1.199]
- Elovl3 (126503016): elongation of very long chain fatty acids protein 3 [K10248; EC 2.3.1.199]
- Elovl4 (126491674): elongation of very long chain fatty acids protein 4 [K10249; EC 2.3.1.199]
- Elovl7 (126512571): elongation of very long chain fatty acids protein 7 isoform X1 [K10250; EC 2.3.1.199]

Modules complete in this genome:
- Fatty acid elongation in endoplasmic reticulum (M00415)
- beta-Oxidation, peroxisome, VLCFA (M00861)
